AMP biosynthesis via salvage pathway in Candidatus Nitrosarchaeum limnium BG20

Class: Purine metabolism. Proteins placed by automatic annotation (unreviewed entries).

Sub-pathway: AMP from adenine
Step 1 of 1: adenine phosphoribosyltransferase (EC 2.4.2.7). Genes: apt (BG20_I1771, S2EMI4)
  AMP + diphosphate = 5-phospho-alpha-D-ribose 1-diphosphate + adenine [RHEA:16609]
